A KEGG organism pathway
Organism: Cutibacterium granulosum (Prokaryotes > Bacteria > Actinomycetota > Cutibacterium)
The steps and any description are KEGG's general ones. This genome's genes are matched to them by orthology.

[Reaction sequence 1]
Step 1: 5-(2-Hydroxyethyl)-4-methylthiazole => 4-Methyl-5-(2-phosphooxyethyl)thiazole. ATP + 5-(2-Hydroxyethyl)-4-methylthiazole <=> ADP + 4-Methyl-5-(2-phosphooxyethyl)thiazole (R04448, EC 2.7.1.50). Catalysed by hydroxyethylthiazole kinase: thiM (4412665_01009).
Step 2: New starting compound: 4-Amino-5-hydroxymethyl-2-methylpyrimidine => 4-Amino-2-methyl-5-(phosphooxymethyl)pyrimidine. ATP + 4-Amino-5-hydroxymethyl-2-methylpyrimidine <=> ADP + 4-Amino-2-methyl-5-(phosphooxymethyl)pyrimidine (R03471, EC 2.7.1.49). Catalysed by hydroxymethylpyrimidine/phosphomethylpyrimidine kinase: thiD (4412665_00630).
Step 3: 4-Amino-2-methyl-5-(phosphooxymethyl)pyrimidine => 4-Amino-5-hydroxymethyl-2-methylpyrimidine diphosphate. ATP + 4-Amino-2-methyl-5-(phosphooxymethyl)pyrimidine <=> ADP + 4-Amino-5-hydroxymethyl-2-methylpyrimidine diphosphate (R04509, EC 2.7.4.7). Catalysed by hydroxymethylpyrimidine/phosphomethylpyrimidine kinase: thiD.
Step 4: 4-Amino-5-hydroxymethyl-2-methylpyrimidine diphosphate + 4-Methyl-5-(2-phosphooxyethyl)thiazole => Thiamin monophosphate. 4-Amino-5-hydroxymethyl-2-methylpyrimidine diphosphate + 4-Methyl-5-(2-phosphooxyethyl)thiazole <=> Diphosphate + Thiamin monophosphate (R03223, EC 2.5.1.3). Catalysed by thiamine-phosphate pyrophosphorylase: thiE (4412665_01010).

[Reaction sequence 2 (genes listed for only part of it)]
Step 1: Glycine + NAD+ => ADP-5-ethyl-4-methylthiazole-2-carboxylate. Reaction R12026. No gene is listed for this step.
Step 2: ADP-5-ethyl-4-methylthiazole-2-carboxylate => 2-(2-Carboxy-4-methylthiazol-5-yl)ethyl phosphate. Reaction R10711. No gene is listed for this step.
Step 3: New starting compound: Aminoimidazole ribotide => 4-Amino-2-methyl-5-(phosphooxymethyl)pyrimidine. Reaction R03472. No gene is listed for this step.
Step 4: 4-Amino-2-methyl-5-(phosphooxymethyl)pyrimidine => 4-Amino-5-hydroxymethyl-2-methylpyrimidine diphosphate. Reaction R04509 (thiD), as in step 3 of reaction sequence 1.
Step 5: 4-Amino-5-hydroxymethyl-2-methylpyrimidine diphosphate + 2-(2-Carboxy-4-methylthiazol-5-yl)ethyl phosphate => Thiamin monophosphate. 4-Amino-5-hydroxymethyl-2-methylpyrimidine diphosphate + 2-(2-Carboxy-4-methylthiazol-5-yl)ethyl phosphate <=> Thiamin monophosphate + Diphosphate + CO2 (R10712, EC 2.5.1.3). Catalysed by thiamine-phosphate pyrophosphorylase: thiE.
Step 6: Thiamin monophosphate => Thiamin diphosphate. ATP + Thiamin monophosphate <=> ADP + Thiamin diphosphate (R00617, EC 2.7.4.16). Catalysed by thiamine-monophosphate kinase: thiL (4412665_01484).

[Further reactions]
- Thiamin monophosphate => Thiamine. Thiamin monophosphate + H2O <=> Thiamine + Orthophosphate (R02135, EC 3.1.3.100). Catalysed by ribosome biogenesis GTPase / thiamine phosphate phosphatase: rsgA (4412665_01424).
- Thiamin diphosphate => Thiamin monophosphate. Thiamin diphosphate + H2O <=> Thiamin monophosphate + Orthophosphate (R00615, EC 3.6.1.-). Catalysed by ribosome biogenesis GTPase / thiamine phosphate phosphatase: rsgA.
- Thiamin diphosphate => Thiamin triphosphate. Thiamin diphosphate + ADP <=> Thiamin triphosphate + AMP (R11319, EC 2.7.4.3). Catalysed by adenylate kinase: adk (4412665_00017).
- D-Glyceraldehyde 3-phosphate + Pyruvate => 1-Deoxy-D-xylulose 5-phosphate. Pyruvate + D-Glyceraldehyde 3-phosphate <=> 1-Deoxy-D-xylulose 5-phosphate + CO2 (R05636, EC 2.2.1.7). Catalysed by 1-deoxy-D-xylulose-5-phosphate synthase: dxs (4412665_01245).
- [Enzyme]-cysteine + L-Cysteine => [Enzyme]-S-sulfanylcysteine. [Enzyme]-cysteine + L-Cysteine <=> [Enzyme]-S-sulfanylcysteine + L-Alanine (R07460, EC 2.8.1.7). Catalysed by cysteine desulfurase: nifS (4412665_01373).

The pathway described above: Thiamine metabolism - Cutibacterium granulosum
KEGG pathway cgrn00730
Class: Metabolism > Metabolism of cofactors and vitamins

[Modules complete in this genome]
- Thiamine salvage pathway, HMP/HET => TMP (M00899)
